Organism: Bos taurus

Transport:
Urea: Extracellular Space => Cytosol; transporter in Cell Membrane
Urea: Cytosol => Extracellular Space; transporter in Cell Membrane

Function:
Urea channel that facilitates transmembrane urea transport down a concentration gradient. A constriction of the transmembrane channel functions as selectivity filter through which urea is expected to pass in dehydrated form. The rate of urea conduction is increased by hypotonic stress. Plays an important role in the kidney medulla collecting ducts, where it allows rapid equilibration between the lumen of the collecting ducts and the interstitium, and thereby prevents water loss driven by the high concentration of urea in the urine. Facilitates urea transport across erythrocyte membranes. May also play a role in transmembrane water transport, possibly by indirect means.

Enzyme or complex: Urea transporter 2 (Urea transporter 1, SLC14A1, UniProt Q2TM53)